# Galactose metabolism - Legionella jordanis
KEGG pathway ljr00052
Organism: Legionella jordanis (Prokaryotes > Bacteria > other Gammaproteobacteria > Legionella)
Derived from the reference map by orthology, which does not show that the pathway is active here.
Class: Metabolism > Carbohydrate metabolism

[Reactions]
  D-Tagatose 6-phosphate <=> D-Tagatose 1,6-bisphosphate. D-Tagatose 6-phosphate + ATP <=> D-Tagatose 1,6-bisphosphate + ADP (R03236, EC 2.7.1.11). Catalysed by ATP-dependent phosphofructokinase / diphosphate-dependent phosphofructokinase: pfkA (NCTC11533_02109).
  alpha-D-Glucose <=> alpha-D-Glucose 6-phosphate. ATP + alpha-D-Glucose <=> ADP + alpha-D-Glucose 6-phosphate (R01786, EC 2.7.1.2). Catalysed by glucokinase: glk (NCTC11533_01589).
  D-Glucose 1-phosphate <=> UDP-glucose. UTP + D-Glucose 1-phosphate <=> Diphosphate + UDP-glucose (R00289, EC 2.7.7.9). Catalysed by UTP--glucose-1-phosphate uridylyltransferase: galU_1 (NCTC11533_00959), galU_2 (NCTC11533_02028).
  D-Glucose 1-phosphate <=> alpha-D-Glucose 6-phosphate (R00959, EC 5.4.2.2). Catalysed by phosphomannomutase / phosphoglucomutase: manB (NCTC11533_00397).
